A KEGG organism pathway
Organism: Natrialba magadii (Prokaryotes > Archaea > Methanobacteriota > Natrialba)
Projected from a reference pathway through KEGG orthologs, so not all of it need apply to this organism.

## Genes
- secY (Nmag_0233): protein translocase subunit SecY [K03076]
- secD (Nmag_2707): protein-export membrane protein SecD [K03072]
- secF (Nmag_2708): protein-export membrane protein SecF [K03074]
- srp54 (Nmag_1802): signal recognition particle 54K protein [K03106; EC 3.6.5.4]
- ffs (Nmag_R0049): SRP RNA; RNA component of signal recognition particle [K01983]
- ftsY (Nmag_1815): signal recognition particle receptor FtsY [K03110]
- secE (Nmag_1140): protein translocase subunit SecE [K07342]
- srp19 (Nmag_3604): signal recognition particle 19K protein [K03105]
- arsA2 (Nmag_0849): ArsA family ATPase [K01551; EC 7.3.2.7, 7.3.-.-]
- arsA1 (Nmag_1121): ArsA family ATPase [K01551; EC 7.3.2.7, 7.3.-.-]
- tatA (Nmag_3135): Sec-independent protein translocase subunit TatA [K03116]
- tatC2 (Nmag_2050): Sec-independent protein translocase subunit TatC [K03118]
- tatC1 (Nmag_2051): Sec-independent protein translocase subunit TatC [K03118]
- Nmag_1326: peptidase S26 domain protein [K13280; EC 3.4.21.89]
- sec11a (Nmag_1932): signal peptidase I [K13280; EC 3.4.21.89]
- sec11b (Nmag_1944): signal peptidase I [K13280; EC 3.4.21.89]
- Nmag_3375: peptidase S26 domain protein [K13280; EC 3.4.21.89]
- Nmag_3743: peptidase S26 domain protein [K13280; EC 3.4.21.89]
- Nmag_4175: peptidase S26 domain protein [K13280; EC 3.4.21.89]

Name of this pathway: Protein export - Natrialba magadii
KEGG pathway nmg03060
Class: Genetic Information Processing > Folding, sorting and degradation

The protein export is the active transport of proteins from the cytoplasm to the exterior of the cell, or to the periplasmic compartment in Gram-negative bacteria. The sec dependent pathway is the general protein export system that transports newly synthesized proteins into or across the cell membrane. The translocation channel is formed from a conserved trimeric membrane protein complex, called the Sec61/SecY complex. The twin-arginine translocation (Tat) pathway is another protein transport system that transports folded proteins in bacteria, archaea, and chloroplasts. Many Tat systems comprise three functionally different membrane proteins, TatA, TatB, and TatC, but TatA and TatE seem to have overlapping functions, with TatA having by far the more important role.
